MapMan bin: Photosynthesis > photophosphorylation > photosystem I > assembly and maintenance > assembly factor (HCF101)
Species: Sequoiadendron giganteum
Database: MapMan bin assignment (PLAZA 5.0)
Identifier: 1.1.4.3.1
Parent bin: Photosynthesis > photophosphorylation > photosystem I > assembly and maintenance

Genes assigned to this bin (1):
- SEGI_18085
